EMBL GEMs Mycobacterium sinense 852014 51077 SCH5608930 a, a genome-scale metabolic model of Mycobacterium sinense 852014 51077 SCH5608930 a: subsystems with one or two reactions
The model file names no subsystems; reactions are grouped by the subsystem or pathway that their identifiers have in BiGG, VMH, KEGG or MetaCyc, so a group may be only a fragment of its pathway.

Benzoate degradation
1. 3-oxoadipyl-CoA thiolase, EC 2.3.1.174
   CoA + 3-Oxoadipyl-CoA => Acetyl-CoA + Succinyl-CoA  (cytosol)
   Genes: WP_064853210.1 or WP_064854111.1 or WP_064856252.1

Urea cycle and metabolism of amino groups
1. 4-Aminobutyraldehyde:NAD+ oxidoreductase, EC 1.2.1.3
   4-Aminobutanal + H2O + NADP+ => 4-Aminobutanoate + 2 H+ + NADPH  (cytosol)
   Genes: WP_082947216.1

Aminosugars metabolism
1. Phosphoacetylglucosamine mutase, EC 5.4.2.3
   N-Acetyl-D-glucosamine 6-phosphate <=> N-Acetyl-D-glucosamine 1-phosphate  (cytosol)
   Genes: WP_064855385.1

Carbohydrate Metabolism
1. Acetolactate decarboxylase, EC 4.1.1.5
   (S)-2-Acetolactate + H+ => CO2 + R Acetoin  (cytosol)

Nucleotide Metabolism
1. Adenylate kinase (Inorganic triphosphate), EC 2.7.4.3
   AMP + Inorganic triphosphate <=> ADP + Diphosphate  (cytosol)
   Genes: WP_064855349.1
2. CTP synthase  NH3, EC 6.3.4.2
   ATP + Ammonium + UTP => ADP + CTP + 2 H+ + Phosphate  (cytosol)
   Genes: WP_064854079.1

Purine synthesis
1. Adenosine kinase
   Adenosine + GTP => AMP + GDP + H+  (cytosol)
   Genes: WP_064855312.1
2. Adenosine kinase
   Adenosine + DGTP => AMP + DGDP + H+  (cytosol)
   Genes: WP_064855312.1

Transport of unknown mechanism
1. Acetamide transport, extracellular
   Acetamide [extracellular space] <=> Acetamide [cytosol]

Thiamine metabolism
1. 4 amino 5 hydroxymethyl 2 methylpyrimidine synthetase
   5-amino-1-(5-phospho-D-ribosyl)imidazole + 2 H+ => 4-Amino-5-hydroxymethyl-2-methylpyrimidine + Glycolaldehyde + Phosphate  (cytosol)
   Genes: WP_064855000.1

IMP Biosynthesis
1. Phosphoribosylaminoimidazole carboxylase, EC 4.1.1.21
   5-amino-1-(5-phospho-D-ribosyl)imidazole + CO2 <=> 5-amino-1-(5-phospho-D-ribosyl)imidazole-4-carboxylate + H+  (cytosol)
   Genes: (WP_064855335.1 and WP_082947193.1) or (WP_064856494.1 and WP_082947193.1)

Murein Recycling
1. D-alanine-D-alanine dipeptidase, EC 3.4.13.22
   D-Alanyl-D-alanine + H2O => 2 D-Alanine  (cytosol)
   Genes: WP_064855476.1 or WP_064856693.1

Ubiquinone Biosynthesis
1. S-adenosylmethione:2-demthylmenaquinone methyltransferase (menaquinone 8)
   2-Demethylmenaquinone 8 + S-Adenosyl-L-methionine + H+ => S-Adenosyl-L-homocysteine + Menaquinol 8  (cytosol)
   Genes: WP_064856837.1

Glycine, serine and threonine metabolism
1. Betaine-aldehyde dehydrogenase, EC 1.2.1.8
   Betaine aldehyde + H2O + NAD+ => Glycine betaine + 2 H+ + NADH  (cytosol)
2. Glycine-cleavage complex, EC 1.4.4.2
   Glycine + H+ + Lipoylprotein => CO2 + S Aminomethyldihydrolipoylprotein  (cytosol)

Alternate Carbon and Nitrogen source, Amines and Polyamines Metabolism
1. CHOLINE-SULFATASE-RXN, EC 3.1.6.6
   H2O + Choline sulfate => Choline + H+ + Sulfate  (cytosol)
   Genes: WP_064855858.1

Pyrimidine metabolism
1. DCTP deaminase, EC 3.5.4.13
   CTP + H+ + H2O => Ammonium + UTP  (cytosol)
   Genes: WP_064857075.1

Purine metabolism
1. Deoxyguanosine kinase, EC 2.7.1.113, 2.7.1.145, 2.7.1.74
   ATP + Deoxyguanosine => ADP + DGMP + H+  (cytosol)
2. Nucleoside diphosphate kinase  ATPIDP, EC 2.7.4.6
   ATP + IDP => ADP + ITP  (cytosol)
   Genes: WP_064856631.1

Folate biosynthesis
1. Dihydroneopterin aldolase
   Dihydroneopterin => Glycolaldehyde + 2 Amino 4 hydroxy 6 hydroxymethyl 7 8 dihydropteridine  (cytosol)

UTP/CTP de novo Synthesis
1. DHORD3, EC 1.3.3.1
   (S)-Dihydroorotate + Menaquinone 6 <=> Orotate + Menaquinol 6  (cytosol)
   Genes: WP_064855943.1

Wood Ljungadhl Pathway
1. Formate Dehydrogenase(Ferredoxin dependent)
   CO2 + H+ + Ferredoxin (reduced form 4:2) => Formate + Ferredoxin (oxidized form 4:2)  (cytosol)
   Genes: WP_082946997.1
2. 5,10-methylenetetrahydrofolate reductase (Ferredoxin) Electron bifurcating
   H+ + 5,10-Methylenetetrahydrofolate + 2 NADH + Ferredoxin (oxidized form 4:2) <=> 5-Methyltetrahydrofolate + 2 NAD+ + Ferredoxin (reduced form 4:2)  (cytosol)

Photosynthesis
1. Ferredoxin---NADP+ reductase, EC 1.18.1.2
   H+ + NADP+ + 2 Reduced ferredoxin <=> NADPH + 2 Oxidized ferredoxin  (cytosol)
2. Mehler reaction, EC 1.6.3.2
   H+ + NADPH + 0.5 O2 => H2O + NADP+  (cytosol)
   Genes: WP_064854768.1

Respiratory chain
1. FRDO, EC 1.18.1.2
   NADP+ + Reduced ferredoxin <=> H+ + NADPH + Oxidized ferredoxin  (cytosol)
   Genes: WP_064856623.1 and WP_064856657.1

One carbon pool by folate
1. Glycine cleavage complex, EC 2.1.2.10
   5,6,7,8-Tetrahydrofolate + S Aminomethyldihydrolipoylprotein => 5,10-Methylenetetrahydrofolate + Ammonium + Dihydrolipolprotein  (cytosol)
   Genes: WP_064855306.1

Glycerolipid metabolism
1. D-Glyceraldehyde dehydrogenase, EC 1.2.1.3
   D-Glyceraldehyde + H2O + NAD+ => (R)-Glycerate + 2 H+ + NADH  (cytosol)
   Genes: WP_064853501.1 or WP_082947216.1

Glyoxylate Metabolism
1. Glycerate kinase, EC 2.7.1.31
   ATP + (R)-Glycerate => 3-Phospho-D-glycerate + ADP + H+  (cytosol)
   Genes: WP_082947188.1
2. OXACOAL, EC 6.2.1.8
   ATP + CoA + Oxalate => AMP + Oxalyl-CoA + Diphosphate  (cytosol)

Calvin cycle/Pentose phosphate pathway
1. Glyoxalase I; Ni-dependent, EC 4.4.1.5
   (R)-S-Lactoylglutathione <=> Reduced glutathione + Methylglyoxal  (cytosol)

Glutathione metabolism
1. Glutathione peridoxase, EC 1.11.1.9
   2 Reduced glutathione + Hydrogen peroxide => Oxidized glutathione + 2 H2O  (cytosol)
   Genes: WP_064854255.1
2. 5-Oxoproline amidohydrolase (ATP-hydrolysing) (ir), EC 3.5.2.9
   ATP + 2 H2O + 5-Oxoproline => ADP + L-Glutamate + H+ + Phosphate  (cytosol)
   Genes: WP_064857123.1 or WP_082947258.1

Tyrosine metabolism
1. 2-hydroxyhepta-2,4-diene-1,7-dioate isomerase
   2-Hydroxyhepta-2-4-dienedioate <=> 2-Oxohept-3-ene-1,7-dioate  (cytosol)
   Genes: WP_064854622.1

Glycine, serine, alanine, and threonine metabolism
1. HSDx, EC 1.1.1.3
   L-Homoserine + NAD+ <=> L-Aspartate 4-semialdehyde + H+ + NADH  (cytosol)
   Genes: WP_064853740.1

Channel-type facilitator
1. Potassium transport out via proton antiport
   Potassium [cytosol] + H+ [extracellular space] => H+ [cytosol] + Potassium [extracellular space]
   Genes: WP_064856428.1 or WP_064856430.1 or WP_064856432.1
2. Nitrite transport, extracellular
   Nitrite [cytosol] => Nitrite [extracellular space]
   Genes: WP_064857133.1 or (WP_064854703.1 and WP_064857130.1)

Laminarine Metabolism
1. Laminarinase (extracellular)
   14 H2O + Laminarin (n=30 repeat units, beta -1,3 glc) => 15 Laminaribiose  (extracellular space)
   Genes: WP_082946979.1

Starch and sucrose metabolism
1. Alpha glucosidase, EC 3.2.1.20
   H2O + Maltose => 2 D-Glucose  (cytosol)
   Genes: WP_064853364.1 or WP_064853415.1
2. Maltose phosphorylase, EC 2.4.1.8
   Maltose + Phosphate => D-Glucose + Beta D Glucose 1 phosphate  (cytosol)
   Genes: WP_064853538.1

Fructose and mannose metabolism
1. Mannose 1 phosphate guanylyltransferase, EC 2.7.7.13
   GTP + H+ + D-Mannose 1-phosphate => GDP-D-mannose + Diphosphate  (cytosol)
   Genes: WP_064856503.1

Inositol phosphate metabolism
1. Myo Inositol 1 phosphate synthase, EC 5.5.1.4
   D-Glucose 6-phosphate => 1D-myo-Inositol 1-phosphate  (cytosol)
   Genes: WP_064854039.1 or WP_064857217.1

1 2 Propanediol Catabolism
1. Methylmalonate-semialdehyde dehydrogenase (propanol), EC 1.2.1.87
   CoA + NAD+ + Propanal <=> H+ + NADH + Propanoyl-CoA  (cytosol)
   Genes: WP_064855359.1

Inositol Metabolism
1. Methylmalonate-semialdehyde dehydrogenase (malonic semialdehyde), EC 1.2.1.27
   CoA + Malonate semialdehyde + NAD+ => Acetyl-CoA + CO2 + NADH  (cytosol)
   Genes: WP_064855359.1

Sugar Metabolism
1. MOTS
   Maltoheptaose => Maltooligosyltrehalose  (cytosol)
   Genes: WP_064856091.1
2. MOTH
   H2O + Maltooligosyltrehalose => Maltopentaose + Trehalose  (cytosol)
   Genes: WP_064856092.1

Energy Metabolism
1. NADH dehydrogenase
   3 H+ [cytosol] + NADH [cytosol] + Ubiquinone [cytosol] => NAD+ [cytosol] + 2 H+ [extracellular space] + Ubiquinol [cytosol]
   Genes: WP_064854333.1 or WP_064857211.1
2. Succinate dehydrogenase cytochrome b
   FADH2 + Ubiquinone => FAD + Ubiquinol  (cytosol)
   Genes: WP_064853517.1

NAD Metabolism
1. Nicotinate-mononucleotide adenylyltransferase, EC 6.3.5.1
   ATP + Deamino-NAD+ + L-Glutamine + H2O => AMP + L-Glutamate + H+ + NAD+ + Diphosphate  (cytosol)
   Genes: WP_064854659.1 or WP_064856640.1
2. Nicotinamide ribonucleotide phosphohydrolase, EC 3.1.3.5
   H2O + NMN => Phosphate + N Ribosylnicotinamide C11H15N2O5  (cytosol)

Nicotinate and nicotinamide metabolism
1. NAPRTase, EC 2.4.2.11
   H+ + Nicotinate + 5-Phospho-alpha-D-ribose 1-diphosphate => Nicotinate D-ribonucleotide + Diphosphate  (cytosol)
   Genes: WP_082946990.1

Other
1. Ammomnium proton dissociation
   H+ + Ammonia <=> Ammonium  (cytosol)
   Genes: none (spontaneous)

Biomass and maintenance functions
1. Nucleoside-triphosphatase (ATP), EC 3.6.4.9
   ATP + H2O => ADP + H+ + Phosphate  (cytosol)
   Genes: WP_064855010.1 or WP_064855468.1 or WP_064855548.1
2. ATP maintenance requirement, EC 3.6.1.15, 3.6.1.3, 3.6.1.5
   ATP + H2O => ADP + H+ + Phosphate  (cytosol)
   Genes: none (spontaneous)

Nitrite metabolism
1. NTRARz
   Nitrate + Reduced thioredoxin => H2O + Nitrite + Oxidized thioredoxin  (cytosol)
   Genes: WP_064853469.1

Amino Acid Metabolism
1. Pyridoxal-5-phosphate synthase
   Glyceraldehyde 3-phosphate + L-Glutamine + Alpha-D-Ribose 5-phosphate => L-Glutamate + H+ + 3 H2O + Phosphate + Pyridoxal 5'-phosphate  (cytosol)
   Genes: WP_064853593.1 and WP_064853595.1
2. Ornithine transacetylase, EC 2.3.1.35
   N2-Acetyl-L-ornithine + L-Glutamate <=> N-Acetyl-L-glutamate + Ornithine  (cytosol)
   Genes: WP_064855887.1 or WP_064856714.1

Gluconeogenesis
1. Pyruvate dehydrogenase (lipoamide), EC 1.2.4.1
   H+ + Pyruvate + Lipoamide => CO2 + S-Acetyldihydrolipoamide  (cytosol)
   Genes: WP_064854903.1 or (WP_064853374.1 and WP_064853375.1)
2. Pyruvate dehydrogenase (dihydrolipoamide) reversible, EC 2.3.1.12
   CoA + S-Acetyldihydrolipoamide <=> Acetyl-CoA + Dihydrolipoamide  (cytosol)
   Genes: WP_082946986.1

Respiration
1. Polyphosphate kinase
   ATP + Diphosphate => ADP + Inorganic triphosphate  (cytosol)
   Genes: WP_064853489.1 or WP_064855458.1
2. Polyphosphate kinase
   ATP + Phosphate => ADP + Diphosphate  (cytosol)
   Genes: WP_064855458.1

CoA Biosynthesis
1. 4'-Phosphopantothenate:L-cysteine ligase, EC 6.3.2.5
   D-4'-Phosphopantothenate + ATP + L-Cysteine => N-((R)-4-Phosphopantothenoyl)-L-cysteine + AMP + H+ + Diphosphate  (cytosol)
   Genes: WP_064853917.1

Vitamin B6 metabolism
1. Pyridoxine oxidase, EC 1.4.3.5
   O2 + Pyridoxine => Hydrogen peroxide + Pyridoxal  (cytosol)
   Genes: WP_064856772.1 or WP_082947189.1

Pyridoxine Metabolism
1. Pyridoxal oxidase, EC 1.4.3.5
   2 Hydrogen peroxide + Pyridoxamine => 2 H2O + Ammonium + 0.5 O2 + Pyridoxal  (cytosol)
   Genes: WP_064856772.1 or WP_082947189.1

Nucleotides
1. Sulfate adenylyltransferase, EC 2.7.7.4
   ATP + H+ + Sulfate => Adenosine 5'-phosphosulfate + Diphosphate  (cytosol)
   Genes: WP_064853725.1 and WP_064853726.1

Cofactor Metabolism
1. SHCHCS
   Isochorismate + Succinic semialdehyde => 2-Succinyl-6-hydroxy-2,4-cyclohexadiene-1-carboxylate + Pyruvate  (cytosol)
   Genes: WP_064856835.1
2. SHCHF2
   Fe2+ + Sirohydrochlorin 2 => 2 H+ + Siroheme  (cytosol)
   Genes: WP_064856613.1

Aromatic Compound degradation
1. Succinyl:benzoate CoA transferase
   4 H+ + Succinyl-CoA + Benzoate <=> Succinate + Benzoyl-CoA  (cytosol)
   Genes: WP_064856460.1
2. Succinyl:4-hydroxybenzoate CoA transferase
   4-Hydroxybenzoate + Succinyl-CoA <=> Succinate + 4 hydroxybenoyl CoA  (cytosol)
   Genes: WP_064856460.1

SUC transport
1. Sucrose transport in via ABC transport
   ATP [cytosol] + H2O [cytosol] + Sucrose [extracellular space] => ADP [cytosol] + H+ [cytosol] + Phosphate [cytosol] + Sucrose [cytosol]

Cofactor and Prosthetic Group Metabolism
1. Hydrogen peroxide reductase (thioredoxin), EC 1.11.1.16
   Hydrogen peroxide + Reduced thioredoxin => 2 H2O + Oxidized thioredoxin  (cytosol)
   Genes: WP_064854255.1 or (WP_064853397.1 and WP_064853870.1) or (WP_064853397.1 and WP_064854019.1)

Tryptophan metabolism
1. Tryptophan transaminase, EC 2.6.1.27
   2-Oxoglutarate + L-Tryptophan <=> L-Glutamate + Indolepyruvate  (cytosol)
   Genes: WP_064853377.1 or WP_064853723.1

UREA CYCLE
1. Urease, EC 3.5.1.5
   2 H+ + H2O + Urea => CO2 + 2 Ammonium  (cytosol)
   Genes: WP_064855910.1 and WP_064855911.1 and WP_064855912.1

Nucleotides and nucleic acids
1. Uricase, EC 1.7.3.3
   2 H2O + O2 + Urate => Allantoin + CO2 + Hydrogen peroxide  (cytosol)